Biotin metabolism - Bordetella pseudohinzii
KEGG pathway bpdz00780
Organism: Bordetella pseudohinzii (Prokaryotes > Bacteria > Betaproteobacteria > Bordetella)
Projected from a reference pathway through KEGG orthologs, so not all of it need apply to this organism.
Class: Metabolism > Metabolism of cofactors and vitamins

[Pimeloyl-ACP biosynthesis, BioC-BioH pathway, malonyl-ACP => pimeloyl-ACP (module M00572, partly present)]
1) Malonyl-[acyl-carrier protein] => Malonyl-[acp] methyl ester. S-Adenosyl-L-methionine + Malonyl-[acyl-carrier protein] <=> S-Adenosyl-L-homocysteine + Malonyl-[acp] methyl ester (R09543, EC 2.1.1.197). Catalysed by malonyl-CoA O-methyltransferase: BBN53_19340.
2) Malonyl-[acp] methyl ester => 3-Ketoglutaryl-[acp] methyl ester. Malonyl-[acp] methyl ester + Malonyl-[acyl-carrier protein] <=> 3-Ketoglutaryl-[acp] methyl ester + CO2 + Acyl-carrier protein (R10115, EC 2.3.1.179). Catalysed by 3-oxoacyl-[acyl-carrier-protein] synthase II: BBN53_05960.
3) 3-Ketoglutaryl-[acp] methyl ester => 3-Hydroxyglutaryl-[acp] methyl ester. 3-Ketoglutaryl-[acp] methyl ester + NADPH + H+ <=> 3-Hydroxyglutaryl-[acp] methyl ester + NADP+ (R10116, EC 1.1.1.100). Catalysed by 3-oxoacyl-[acyl-carrier protein] reductase: fabG (BBN53_05950), BBN53_06540, fabG (BBN53_09665), BBN53_16290, BBN53_17450, BBN53_18300, BBN53_19435, BBN53_11670, BBN53_15360, BBN53_13140, BBN53_15015, BBN53_19080, BBN53_18545.
4) 3-Hydroxyglutaryl-[acp] methyl ester => Enoylglutaryl-[acp] methyl ester. 3-Hydroxyglutaryl-[acp] methyl ester <=> Enoylglutaryl-[acp] methyl ester + H2O (R10117, EC 4.2.1.59). Catalysed by 3-hydroxyacyl-[acyl-carrier-protein] dehydratase: BBN53_09085.
5) Enoylglutaryl-[acp] methyl ester => Glutaryl-[acp] methyl ester. Enoylglutaryl-[acp] methyl ester + NADPH + H+ <=> Glutaryl-[acp] methyl ester + NADP+ (R10118, EC 1.3.1.10). Catalysed by enoyl-[acyl-carrier protein] reductase I: BBN53_02965, BBN53_14340.
6) Glutaryl-[acp] methyl ester => 3-Ketopimeloyl-[acp] methyl ester. Glutaryl-[acp] methyl ester + Malonyl-[acyl-carrier protein] <=> 3-Ketopimeloyl-[acp] methyl ester + CO2 + Acyl-carrier protein (R10119, EC 2.3.1.179). Catalysed by 3-oxoacyl-[acyl-carrier-protein] synthase II: BBN53_05960.
7) 3-Ketopimeloyl-[acp] methyl ester => 3-Hydroxypimeloyl-[acp] methyl ester. 3-Ketopimeloyl-[acp] methyl ester + NADPH + H+ <=> 3-Hydroxypimeloyl-[acp] methyl ester + NADP+ (R10120, EC 1.1.1.100). Catalysed by 3-oxoacyl-[acyl-carrier protein] reductase: fabG, BBN53_06540, BBN53_16290, BBN53_17450, BBN53_18300, BBN53_19435, BBN53_11670, BBN53_15360, BBN53_13140, BBN53_15015, BBN53_19080, BBN53_18545.
8) 3-Hydroxypimeloyl-[acp] methyl ester => Enoylpimeloyl-[acp] methyl ester. 3-Hydroxypimeloyl-[acp] methyl ester <=> Enoylpimeloyl-[acp] methyl ester + H2O (R10121, EC 4.2.1.59). Catalysed by 3-hydroxyacyl-[acyl-carrier-protein] dehydratase: BBN53_09085.
9) Enoylpimeloyl-[acp] methyl ester => Pimeloyl-[acyl-carrier protein] methyl ester. Enoylpimeloyl-[acp] methyl ester + NADPH + H+ <=> Pimeloyl-[acyl-carrier protein] methyl ester + NADP+ (R10122, EC 1.3.1.10). Catalysed by enoyl-[acyl-carrier protein] reductase I: BBN53_02965, BBN53_14340.
10) Pimeloyl-[acyl-carrier protein] methyl ester => Pimeloyl-[acyl-carrier protein]. Reaction R09725. No gene is listed for this step.

[Biotin biosynthesis, pimeloyl-ACP/CoA => biotin (module M00123, partly present)]
1) Pimeloyl-[acyl-carrier protein] => 8-Amino-7-oxononanoate. Pimeloyl-[acyl-carrier protein] + L-Alanine <=> 8-Amino-7-oxononanoate + Acyl-carrier protein + CO2 (R10124, EC 2.3.1.47). Catalysed by 8-amino-7-oxononanoate synthase: BBN53_03595.
2) New starting compound: Pimeloyl-CoA => 8-Amino-7-oxononanoate. Pimeloyl-CoA + L-Alanine <=> 8-Amino-7-oxononanoate + CoA + CO2 (R03210, EC 2.3.1.47). Catalysed by 8-amino-7-oxononanoate synthase: BBN53_03595.
3) 8-Amino-7-oxononanoate => 7,8-Diaminononanoate. Reaction R03231. No gene is listed for this step.
4) 7,8-Diaminononanoate => Dethiobiotin. Reaction R03182. No gene is listed for this step.
5) Dethiobiotin => Biotin. Dethiobiotin + Sulfur donor + 2 S-Adenosyl-L-methionine + 2 e- + 2 H+ <=> Biotin + 2 L-Methionine + 2 5'-Deoxyadenosine (R01078, EC 2.8.1.6). Catalysed by biotin synthase: BBN53_14560.

[Further reactions]
* Biotin => Biotinyl-5'-AMP. ATP + Biotin <=> Diphosphate + Biotinyl-5'-AMP (R01074, EC 6.3.4.15). Catalysed by BirA family transcriptional regulator, biotin operon repressor / biotin---[acetyl-CoA-carboxylase] ligase: BBN53_19945.
* Biotinyl-5'-AMP => Holo-[carboxylase]. Biotinyl-5'-AMP + Apo-[carboxylase] <=> AMP + Holo-[carboxylase] (R05145, EC 6.3.4.15). Catalysed by BirA family transcriptional regulator, biotin operon repressor / biotin---[acetyl-CoA-carboxylase] ligase: BBN53_19945.
* Biotin sulfoxide => Biotin. Biotin sulfoxide + NADPH + H+ <=> Biotin + NADP+ + H2O (R10127, EC 1.-.-.-). Catalysed by biotin/methionine sulfoxide reductase: BBN53_00150.
